A KEGG organism pathway
Organism: Marinobacter sp. JH2 (Prokaryotes > Bacteria > other Gammaproteobacteria > Marinobacter)
The steps and any description are KEGG's general ones. This genome's genes are matched to them by orthology.

[Reactions]
Palmitoyl-CoA => Hexadecanoic acid. Palmitoyl-CoA + H2O <=> CoA + Hexadecanoic acid (R01274, EC 3.1.2.2, 3.1.2.20, 3.1.2.-). Catalysed by acyl-CoA thioesterase I: tesA (MARI_08160); acyl-CoA thioesterase II: tesB (MARI_30600); acyl-CoA thioesterase: MARI_30280.
Stearoyl-CoA => Oleoyl-CoA. Stearoyl-CoA + 2 Ferrocytochrome b5 + Oxygen + 2 H+ <=> Oleoyl-CoA + 2 Ferricytochrome b5 + 2 H2O (R02222, EC 1.14.19.1). Catalysed by stearoyl-CoA desaturase (Delta-9 desaturase): MARI_11440, MARI_29320.
Links Stearoyl-CoA and Oleoyl-CoA. Stearoyl-CoA + NADPH + H+ + Oxygen <=> Oleoyl-CoA + NADP+ + 2 H2O (R12048, EC 1.14.19.-). Catalysed by NADPH-dependent stearoyl-CoA 9-desaturase: desA3 (MARI_00870); stearoyl-CoA 9-desaturase NADPH oxidoreductase: MARI_00880.
Palmitoyl-CoA => Palmitoleoyl-CoA. Palmitoyl-CoA + 2 Ferrocytochrome b5 + Oxygen + 2 H+ <=> Palmitoleoyl-CoA + 2 Ferricytochrome b5 + 2 H2O (R12173, EC 1.14.19.1). Catalysed by stearoyl-CoA desaturase (Delta-9 desaturase): MARI_11440, MARI_29320.

[Compounds on the reference map, across all species]
Palmitoyl-CoA; Arachidonate; Hexadecanoic acid; Stearoyl-CoA; Oleoyl-CoA; (9Z)-Octadecenoic acid; Oleoyl-[acyl-carrier protein]; Octadecanoic acid; Linoleate; Eicosanoyl-CoA; Linoleoyl-CoA; Arachidonyl-CoA; gamma-Linolenoyl-CoA; Dihomo-gamma-linolenate; 8,11,14-Eicosatrienoyl-CoA; Octadecanoyl-[acyl-carrier protein]; Hexadecanoyl-[acp]; Icosanoic acid; (6Z,9Z,12Z)-Octadecatrienoic acid; (9Z,12Z,15Z)-Octadecatrienoic acid; (5Z,8Z,11Z,14Z,17Z)-Icosapentaenoic acid; (4Z,7Z,10Z,13Z,16Z,19Z)-Docosahexaenoic acid; Docosanoic acid; Erucic acid; Tetracosanoic acid; (15Z)-Tetracosenoic acid; Linoleoyl-[acyl-carrier protein]; alpha-Linolenoyl-ACP; (9Z,12Z,15Z)-Octadecatrienoyl-CoA; (6Z,9Z,12Z,15Z)-Octadecatetraenoyl-CoA; (8Z,11Z,14Z,17Z)-Icosatetraenoyl-CoA; (5Z,8Z,11Z,14Z,17Z)-Icosapentaenoyl-CoA; (7Z,10Z,13Z,16Z,19Z)-Docosapentaenoyl-CoA; (9Z,12Z,15Z,18Z,21Z)-Tetracosapentaenoyl-CoA; (6Z,9Z,12Z,15Z,18Z,21Z)-Tetracosahexaenoyl-CoA; (4Z,7Z,10Z,13Z,16Z,19Z)-Docosahexaenoyl-CoA; (7Z,10Z,13Z,16Z)-Docosatetraenoyl-CoA; (9Z,12Z,15Z,18Z)-Tetracosatetraenoyl-CoA; (6Z,9Z,12Z,15Z,18Z)-Tetracosapentaenoyl-CoA; (4Z,7Z,10Z,13Z,16Z)-Docosapentaenoyl-CoA; (11Z,14Z,17Z)-Icosatrienoyl-CoA; (11Z,14Z)-Icosadienoyl-CoA; (7Z,10Z,13Z,16Z,19Z)-Docosapentaenoic acid; Icosatrienoic acid; Icosadienoic acid; Icosenoic acid; Adrenic acid; Docosanoyl-CoA; Tetracosanoyl-CoA; Icosenoyl-CoA; Docosenoyl-CoA; Tetracosenoyl-CoA; (13Z,16Z)-Docosadienoic acid; (13Z,16Z)-Docosadienoyl-CoA; Ximenoyl-CoA; Palmitoleoyl-CoA; Cerotoyl-CoA; Montanoyl-CoA; (6Z,9Z)-Octadecadienoyl-CoA; (8Z,11Z)-Icosadienoyl-CoA; (5Z,8Z,11Z)-Icosatrienoyl-CoA; (7Z,10Z,13Z)-Docosatrienoyl-CoA; Sapienoyl-CoA; cis-Vaccenoyl-CoA; Paullinoyl-CoA; (11Z,14Z,17Z,20Z,23Z)-Hexacosapentaenoyl-CoA; (13Z,16Z,19Z,22Z,25Z)-Octacosapentaenoyl-CoA; (8Z,11Z,14Z,17Z,20Z,23Z)-Hexacosahexaenoyl-CoA; (10Z,13Z,16Z,19Z,22Z,25Z)-Octacosahexaenoyl-CoA; (11Z,14Z,17Z,20Z)-Hexacosatetraenoyl-CoA; (13Z,16Z,19Z,22Z)-Octacosatetraenoyl-CoA; (8Z,11Z,14Z,17Z,20Z)-Hexacosapentaenoyl-CoA; (10Z,13Z,16Z,19Z,22Z)-Octacosapentaenoyl-CoA; (6Z,9Z)-Hexadecadienoyl-CoA

Name of this pathway: Biosynthesis of unsaturated fatty acids - Marinobacter sp. JH2
KEGG pathway marj01040
Class: Metabolism > Lipid metabolism
